Protein biosynthesis > organelle machinery > translation termination
Carpinus fangiana, MapMan bin assignment (PLAZA 5.0)

Identifier: 17.7.5
Parent bin: Protein biosynthesis > organelle machinery
Child terms with annotated genes: Protein biosynthesis > organelle machinery > translation termination > peptide chain release factor (PrfA) (2); Protein biosynthesis > organelle machinery > translation termination > peptide chain release factor (PrfB) (2); Protein biosynthesis > organelle machinery > translation termination > ribosome recycling factor (RRF) (2)

Protein biosynthesis > organelle machinery > translation termination > peptide chain release factor (PrfA) (2):
Cfa004893, Cfa004894

Protein biosynthesis > organelle machinery > translation termination > peptide chain release factor (PrfB) (2):
- Cfa006240
- Cfa016750

Protein biosynthesis > organelle machinery > translation termination > ribosome recycling factor (RRF) (2):
Cfa007253, Cfa022317
